One subsystem of EMBL GEMs Gordonia desulfuricans NBRC 100010, a genome-scale metabolic model of Gordonia desulfuricans NBRC 100010: 14 reactions.
The model file names no subsystems; reactions are grouped by the subsystem or pathway that their identifiers have in BiGG, VMH, KEGG or MetaCyc, so a group may be only a fragment of its pathway.

reaction | equation | compartment | EC | gene rule | PMID
3-methylbutanoic acid transport via diffusion (extracellular to periplasm) | 3-Methylbutanoic acid [extracellular space] <-> 3-Methylbutanoic acid [periplasm] | several | - | - | -
4-Hydroxybenzoate transport (extracellular) | 4-Hydroxybenzoate [extracellular space] <-> 4-Hydroxybenzoate [periplasm] | several | - | - | -
Fatty acid (dodecanoate) transport via facilitated irreversible diffusion (extracellular to periplasm) | Dodecanoate (n-C12:0) [extracellular space] -> Dodecanoate (n-C12:0) [periplasm] | several | - | - | -
Hexadecenoate transport via facilitated irreversible diffusion (extracellular to periplasm) | Hexadecenoate (n-C16:1) [extracellular space] -> Hexadecenoate (n-C16:1) [periplasm] | several | - | - | -
4-hydroxyphenylacetate transport via diffusion (extracellular to periplasm) | 4-Hydroxyphenylacetate [extracellular space] <-> 4-Hydroxyphenylacetate [periplasm] | several | - | - | -
Octadecenoate (n-C18:1) transport via facilitated irreversible diffusion (extracellular to periplasm) | Octadecenoate (n-C18:1) [extracellular space] -> Octadecenoate (n-C18:1) [periplasm] | several | - | - | -
Protoheme transport irreversible out via diffusion (periplasm to extracellular) | Protoheme [periplasm] -> Protoheme [extracellular space] | several | - | - | -
P Xylt1 | P-methyltoluene [extracellular space] <-> P-methyltoluene [periplasm] | several | - | - | -
Salmochelin S4 Fe III transport via ton system extracellular | H+ [periplasm] + Salmochelin-S4-Fe-III [extracellular space] -> H+ [cytosol] + Salmochelin-S4-Fe-III [periplasm] | several | - | - | -
Toluene  outer membrane porin transport | Toluene [extracellular space] <-> Toluene [periplasm] | several | - | - | -
Tetradecanoate transport via facilitated irreversible diffusion (extracellular to periplasm) | Tetradecanoate (n-C14:0) [extracellular space] -> Tetradecanoate (n-C14:0) [periplasm] | several | - | - | -
Tetradecenoate transport via facilitated irreversible diffusion (extracellular to periplasm) | Tetradecenoate (n-C14:1) [extracellular space] -> Tetradecenoate (n-C14:1) [periplasm] | several | - | - | -
Vanillin transport via diffusion  extracellular to periplasm | Vanillin [extracellular space] <-> Vanillin [periplasm] | several | - | - | -
Vanillate transport via diffusion  extracellular to periplasm | Vanillate [extracellular space] <-> Vanillate [periplasm] | several | - | - | -

Subsystem: Transport, Outer Membrane